Organism: Oleidesulfovibrio alaskensis G20, genome GCF_000012665.1 (Thermodesulfobacteriota); 9 of 10 orthologous groups of one pathway present.

- PyrB, Asparta (COG0540; Hte carbamoyltransferase, catalytic subunit): DDE_RS13560 (WP_011368736.1, 318 aa)
- AllB, Dihydroorotase (COG0044; EC 3.5.2.3): DDE_RS13565 (WP_011368737.1, 426 aa)
  (S)-dihydroorotate + H2O = N-carbamoyl-L-aspartate + H(+)
- PyrD, Dihydroorotate dehydrogenase (COG0167; EC 1.3.5.2): DDE_RS00205 (WP_011366244.1, 308 aa)
  (S)-dihydroorotate + a quinone = orotate + a quinol
- PyrE, Orotate phosphoribosyltransferase (COG0461; EC 2.4.2.10): DDE_RS13815 (WP_011368779.1, 186 aa)
  orotidine 5'-phosphate + diphosphate = orotate + 5-phospho-alpha-D-ribose 1-diphosphate
- PyrF, Orotidine-5'-phosphate decarboxylase (COG0284; EC 4.1.1.23): DDE_RS12525 (WP_041277282.1, 234 aa)
  orotidine 5'-phosphate + H(+) = UMP + CO2
- Adk, Adenylate kinase (COG0563; EC 2.7.4.3): DDE_RS09310 (WP_011367931.1, 223 aa)
  AMP + ATP = 2 ADP
- PyrH, Uridylate kinase (COG0528; EC 2.7.4.22): DDE_RS05115 (WP_011367156.1, 238 aa)
  UMP + ATP = UDP + ADP
- Ndk, Nucleoside diphosphate kinase (COG0105; EC 2.7.4.6): DDE_RS06495 (WP_011367407.1, 139 aa)
  (1) a ribonucleoside 5'-diphosphate + ATP = a ribonucleoside 5'-triphosphate + ADP. (2) a 2'-deoxyribonucleoside 5'-diphosphate + ATP = a 2'-deoxyribonucleoside 5'-triphosphate + ADP
- PyrG, CTP synthase (UTP-ammonia lyase) (COG0504; EC 6.3.4.2): DDE_RS08015 (WP_011367692.1, 548 aa)
  UTP + L-glutamine + ATP + H2O = CTP + L-glutamate + ADP + phosphate + 2 H(+)
Not found in this genome: PyrC (COG0418)

Pathway or system: Pyrimidine biosynthesis.
